Gluconeogenesis in Mesohalobacter halotolerans

Class: Carbohydrate biosynthesis. Proteins placed by automatic annotation (unreviewed entries).

Member: glucose-6-phosphate isomerase (EC 5.3.1.9). Genes: pgi (FCN74_07790, A0A4U5TRB6)
  alpha-D-glucose 6-phosphate = beta-D-fructose 6-phosphate [RHEA:11816]
Member: triose-phosphate isomerase (EC 5.3.1.1). Genes: tpiA (FCN74_02360, A0A4U5TT31)
  D-glyceraldehyde 3-phosphate = dihydroxyacetone phosphate [RHEA:18585]
Member: phosphoenolpyruvate carboxykinase (ATP) (EC 4.1.1.49). Genes: pckA (FCN74_00970, A0A4V6ALK4)
  oxaloacetate + ATP = phosphoenolpyruvate + ADP + CO2 [RHEA:18617]
